A KEGG organism pathway
Organism: Drosophila serrata (Eukaryotes > Animals > Insects > Diptera)
Genes are placed on KEGG's reference pathway by orthology. The organism may not use every step.

## Reaction sequence 1
(1) Pyruvate + Thiamin diphosphate => 2-(alpha-Hydroxyethyl)thiamine diphosphate. Pyruvate + Thiamin diphosphate <=> 2-(alpha-Hydroxyethyl)thiamine diphosphate + CO2 (R00014, EC 1.2.4.1). Catalysed by pyruvate dehydrogenase E1 component subunit alpha: Pdha (110180544), 110189715; pyruvate dehydrogenase E1 component subunit beta: Pdhb (110187001).
(2) 2-(alpha-Hydroxyethyl)thiamine diphosphate + Enzyme N6-(lipoyl)lysine <=> [Dihydrolipoyllysine-residue acetyltransferase] S-acetyldihydrolipoyllysine + Thiamin diphosphate (R03270, EC 1.2.4.1). Catalysed by pyruvate dehydrogenase E1 component subunit alpha: Pdha, 110189715; pyruvate dehydrogenase E1 component subunit beta: Pdhb.
(3) [Dihydrolipoyllysine-residue acetyltransferase] S-acetyldihydrolipoyllysine => Acetyl-CoA + Enzyme N6-(dihydrolipoyl)lysine. Acetyl-CoA + Enzyme N6-(dihydrolipoyl)lysine <=> CoA + [Dihydrolipoyllysine-residue acetyltransferase] S-acetyldihydrolipoyllysine (R02569, EC 2.3.1.12). Catalysed by pyruvate dehydrogenase E2 component (dihydrolipoyllysine-residue acetyltransferase): muc (110182680).
- Alternative to steps 1-3: Pyruvate => Acetyl-CoA. Pyruvate + CoA + NAD+ <=> Acetyl-CoA + CO2 + NADH + H+ (R00209, EC 1.2.1.104). Catalysed by pyruvate dehydrogenase E1 component subunit alpha: Pdha, 110189715; pyruvate dehydrogenase E1 component subunit beta: Pdhb; dihydrolipoyl dehydrogenase: 110178959; pyruvate dehydrogenase E2 component (dihydrolipoyllysine-residue acetyltransferase): muc.
(4) Enzyme N6-(dihydrolipoyl)lysine <=> Enzyme N6-(lipoyl)lysine. Enzyme N6-(dihydrolipoyl)lysine + NAD+ <=> Enzyme N6-(lipoyl)lysine + NADH + H+ (R07618, EC 1.8.1.4). Catalysed by dihydrolipoyl dehydrogenase: 110178959.

## Reaction sequence 2
(1) Glycine + Lipoylprotein <=> [Protein]-S8-aminomethyldihydrolipoyllysine + CO2 (R03425, EC 1.4.4.2). Catalysed by glycine cleavage system P protein (glycine dehydrogenase): 110186158.
(2) [Protein]-S8-aminomethyldihydrolipoyllysine + Tetrahydrofolate <=> Dihydrolipoylprotein + 5,10-Methylenetetrahydrofolate + Ammonia (R04125, EC 2.1.2.10). Catalysed by glycine cleavage system T protein (aminomethyltransferase): 110183431.
(3) Dihydrolipoylprotein <=> Lipoylprotein. Dihydrolipoylprotein + NAD+ <=> Lipoylprotein + NADH + H+ (R03815, EC 1.8.1.4). Catalysed by dihydrolipoyl dehydrogenase: 110178959.
(4) From the substrate of step 2: Glycine + Tetrahydrofolate => Ammonia + 5,10-Methylenetetrahydrofolate. Glycine + Tetrahydrofolate + NAD+ <=> 5,10-Methylenetetrahydrofolate + Ammonia + CO2 + NADH + H+ (R01221, EC 1.4.1.27). Catalysed by glycine cleavage system P protein (glycine dehydrogenase): 110186158; dihydrolipoyl dehydrogenase: 110178959; glycine cleavage system T protein (aminomethyltransferase): 110183431; glycine cleavage system H protein: ppl (110189972).

## Reaction sequence 3
(1) Octanoyl-[acp] => [Glycine cleavage system H]-N6-octanoyl-L-lysine. Octanoyl-[acp] + Glycine cleavage system H <=> [Glycine cleavage system H]-N6-octanoyl-L-lysine + Acyl-carrier protein (R12428, EC 2.3.1.181). Catalysed by lipoyl(octanoyl) transferase 2: Lipt2 (110189071).
(2) [Glycine cleavage system H]-N6-octanoyl-L-lysine => Dihydrolipoylprotein. [Glycine cleavage system H]-N6-octanoyl-L-lysine + [Fe-S] cluster scaffold protein carrying a [4Fe-4S]2+ cluster + 2 S-Adenosyl-L-methionine + 2 Reduced [2Fe-2S] ferredoxin + 8 H+ <=> Dihydrolipoylprotein + [Fe-S] cluster scaffold protein + 2 Hydrogen sulfide + 4 Fe2+ + 2 L-Methionine + 2 5'-Deoxyadenosine + 2 Oxidized [2Fe-2S] ferredoxin (R12424, EC 2.8.1.8). Catalysed by lipoyl synthase: Las (110184666).
(3) Dihydrolipoylprotein => Enzyme N6-(dihydrolipoyl)lysine. Dihydrolipoylprotein + Lipoyl-carrier protein E2 <=> Glycine cleavage system H + Enzyme N6-(dihydrolipoyl)lysine (R12432, EC 2.3.1.204). Catalysed by lipoyltransferase 1: Lipt1 (110176337).

## Reaction sequence 4
(1) Octanoyl-[acp] => [Lipoyl-carrier protein E2]-N6-octanoyl-L-lysine. Octanoyl-[acp] + Lipoyl-carrier protein E2 <=> [Lipoyl-carrier protein E2]-N6-octanoyl-L-lysine + Acyl-carrier protein (R12427, EC 2.3.1.181). Catalysed by lipoyltransferase 1: Lipt1.
(2) [Lipoyl-carrier protein E2]-N6-octanoyl-L-lysine => Enzyme N6-(dihydrolipoyl)lysine. [Lipoyl-carrier protein E2]-N6-octanoyl-L-lysine + [Fe-S] cluster scaffold protein carrying a [4Fe-4S]2+ cluster + 2 S-Adenosyl-L-methionine + 2 Reduced [2Fe-2S] ferredoxin + 8 H+ <=> Enzyme N6-(dihydrolipoyl)lysine + [Fe-S] cluster scaffold protein + 2 Hydrogen sulfide + 4 Fe2+ + 2 L-Methionine + 2 5'-Deoxyadenosine + 2 Oxidized [2Fe-2S] ferredoxin (R12423, EC 2.8.1.8). Catalysed by lipoyl synthase: Las.
(3) From the substrate of step 1: Octanoyl-[acp] => [Glycine cleavage system H]-N6-octanoyl-L-lysine. Reaction R12428 (Lipt2), as in step 1 of reaction sequence 3.
(4) [Glycine cleavage system H]-N6-octanoyl-L-lysine => Dihydrolipoylprotein. Reaction R12424 (Las), as in step 2 of reaction sequence 3.

## Further reactions
- Links Enzyme N6-(dihydrolipoyl)lysine + 2-Methylpropanoyl-CoA and [Dihydrolipoyllysine-residue (2-methylpropanoyl)transferase] S-(2-methylpropanoyl)dihydrolipoyllysine. 2-Methylpropanoyl-CoA + Enzyme N6-(dihydrolipoyl)lysine <=> CoA + [Dihydrolipoyllysine-residue (2-methylpropanoyl)transferase] S-(2-methylpropanoyl)dihydrolipoyllysine (R02662, EC 2.3.1.168). Catalysed by 2-oxoisovalerate dehydrogenase E2 component (dihydrolipoyl transacylase): Dbct (110185508).
- Links Enzyme N6-(dihydrolipoyl)lysine + (S)-2-Methylbutanoyl-CoA and [Dihydrolipoyllysine-residue (2-methylpropanoyl)transferase] S-(2-methylbutanoyl)dihydrolipoyllysine. (S)-2-Methylbutanoyl-CoA + Enzyme N6-(dihydrolipoyl)lysine <=> CoA + [Dihydrolipoyllysine-residue (2-methylpropanoyl)transferase] S-(2-methylbutanoyl)dihydrolipoyllysine (R03174, EC 2.3.1.168). Catalysed by 2-oxoisovalerate dehydrogenase E2 component (dihydrolipoyl transacylase): Dbct.
- Links Enzyme N6-(dihydrolipoyl)lysine + 3-Methylbutanoyl-CoA and [Dihydrolipoyllysine-residue (2-methylpropanoyl)transferase] S-(3-methylbutanoyl)dihydrolipoyllysine. 3-Methylbutanoyl-CoA + Enzyme N6-(dihydrolipoyl)lysine <=> CoA + [Dihydrolipoyllysine-residue (2-methylpropanoyl)transferase] S-(3-methylbutanoyl)dihydrolipoyllysine (R04097, EC 2.3.1.168). Catalysed by 2-oxoisovalerate dehydrogenase E2 component (dihydrolipoyl transacylase): Dbct.
- 2-Oxoglutarate + Thiamin diphosphate => 3-Carboxy-1-hydroxypropyl-ThPP. 2-Oxoglutarate + Thiamin diphosphate <=> 3-Carboxy-1-hydroxypropyl-ThPP + CO2 (R00621, EC 1.2.4.2). Catalysed by 2-oxoglutarate dehydrogenase E1 component: 110178755, Ogdh (110190379), 110191331.
- 3-Carboxy-1-hydroxypropyl-ThPP + Enzyme N6-(lipoyl)lysine <=> [Dihydrolipoyllysine-residue succinyltransferase] S-succinyldihydrolipoyllysine + Thiamin diphosphate (R03316, EC 1.2.4.2). Catalysed by 2-oxoglutarate dehydrogenase E1 component: 110178755, Ogdh, 110191331.
- Links Thiamin diphosphate + 3-Methyl-2-oxobutanoic acid and 2-Methyl-1-hydroxypropyl-ThPP. 3-Methyl-2-oxobutanoic acid + Thiamin diphosphate <=> 2-Methyl-1-hydroxypropyl-ThPP + CO2 (R07599, EC 1.2.4.4). Catalysed by 2-oxoisovalerate dehydrogenase E1 component subunit alpha: BckdhA (110185355); 2-oxoisovalerate dehydrogenase E1 component subunit beta: BckdhB (110188784).
- Links 2-Methyl-1-hydroxypropyl-ThPP + Enzyme N6-(lipoyl)lysine and Thiamin diphosphate + [Dihydrolipoyllysine-residue (2-methylpropanoyl)transferase] S-(2-methylpropanoyl)dihydrolipoyllysine. 2-Methyl-1-hydroxypropyl-ThPP + Enzyme N6-(lipoyl)lysine <=> [Dihydrolipoyllysine-residue (2-methylpropanoyl)transferase] S-(2-methylpropanoyl)dihydrolipoyllysine + Thiamin diphosphate (R07600, EC 1.2.4.4). Catalysed by 2-oxoisovalerate dehydrogenase E1 component subunit alpha: BckdhA; 2-oxoisovalerate dehydrogenase E1 component subunit beta: BckdhB.
- Links Thiamin diphosphate + 4-Methyl-2-oxopentanoate and 3-Methyl-1-hydroxybutyl-ThPP. 4-Methyl-2-oxopentanoate + Thiamin diphosphate <=> 3-Methyl-1-hydroxybutyl-ThPP + CO2 (R07601, EC 1.2.4.4). Catalysed by 2-oxoisovalerate dehydrogenase E1 component subunit alpha: BckdhA; 2-oxoisovalerate dehydrogenase E1 component subunit beta: BckdhB.
- Links 3-Methyl-1-hydroxybutyl-ThPP + Enzyme N6-(lipoyl)lysine and Thiamin diphosphate + [Dihydrolipoyllysine-residue (2-methylpropanoyl)transferase] S-(3-methylbutanoyl)dihydrolipoyllysine. 3-Methyl-1-hydroxybutyl-ThPP + Enzyme N6-(lipoyl)lysine <=> [Dihydrolipoyllysine-residue (2-methylpropanoyl)transferase] S-(3-methylbutanoyl)dihydrolipoyllysine + Thiamin diphosphate (R07602, EC 1.2.4.4). Catalysed by 2-oxoisovalerate dehydrogenase E1 component subunit alpha: BckdhA; 2-oxoisovalerate dehydrogenase E1 component subunit beta: BckdhB.
- Links Thiamin diphosphate + (S)-3-Methyl-2-oxopentanoic acid and 2-Methyl-1-hydroxybutyl-ThPP. (S)-3-Methyl-2-oxopentanoic acid + Thiamin diphosphate <=> 2-Methyl-1-hydroxybutyl-ThPP + CO2 (R07603, EC 1.2.4.4). Catalysed by 2-oxoisovalerate dehydrogenase E1 component subunit alpha: BckdhA; 2-oxoisovalerate dehydrogenase E1 component subunit beta: BckdhB.
- Links 2-Methyl-1-hydroxybutyl-ThPP + Enzyme N6-(lipoyl)lysine and Thiamin diphosphate + [Dihydrolipoyllysine-residue (2-methylpropanoyl)transferase] S-(2-methylbutanoyl)dihydrolipoyllysine. 2-Methyl-1-hydroxybutyl-ThPP + Enzyme N6-(lipoyl)lysine <=> [Dihydrolipoyllysine-residue (2-methylpropanoyl)transferase] S-(2-methylbutanoyl)dihydrolipoyllysine + Thiamin diphosphate (R07604, EC 1.2.4.4). Catalysed by 2-oxoisovalerate dehydrogenase E1 component subunit alpha: BckdhA; 2-oxoisovalerate dehydrogenase E1 component subunit beta: BckdhB.
- Thiamin diphosphate + 2-Oxoadipate => 4-Carboxy-1-hydroxybutyryl-ThPP. 2-Oxoadipate + Thiamin diphosphate <=> 4-Carboxy-1-hydroxybutyryl-ThPP + CO2 (R13166, EC 1.2.4.-). Catalysed by 2-oxoadipate dehydrogenase E1 component: 110187006.
- 4-Carboxy-1-hydroxybutyryl-ThPP + Enzyme N6-(lipoyl)lysine <=> [Dihydrolipoyllysine-residue succinyltransferase] S-glutaryldihydrolipoyllysine + Thiamin diphosphate (R13167, EC 1.2.4.-). Catalysed by 2-oxoadipate dehydrogenase E1 component: 110187006.
- [Dihydrolipoyllysine-residue succinyltransferase] S-glutaryldihydrolipoyllysine => Enzyme N6-(dihydrolipoyl)lysine + Glutaryl-CoA. Glutaryl-CoA + Enzyme N6-(dihydrolipoyl)lysine <=> CoA + [Dihydrolipoyllysine-residue succinyltransferase] S-glutaryldihydrolipoyllysine (R02571, EC 2.3.1.61). Catalysed by 2-oxoglutarate dehydrogenase E2 component (dihydrolipoamide succinyltransferase): 110177416.
- [Dihydrolipoyllysine-residue succinyltransferase] S-succinyldihydrolipoyllysine => Succinyl-CoA + Enzyme N6-(dihydrolipoyl)lysine. Succinyl-CoA + Enzyme N6-(dihydrolipoyl)lysine <=> CoA + [Dihydrolipoyllysine-residue succinyltransferase] S-succinyldihydrolipoyllysine (R02570, EC 2.3.1.61). Catalysed by 2-oxoglutarate dehydrogenase E2 component (dihydrolipoamide succinyltransferase): 110177416.
- Lipoyl-AMP => Enzyme N6-(lipoyl)lysine. Lipoyl-AMP + Lipoyl-carrier protein E2 <=> Enzyme N6-(lipoyl)lysine + AMP (R12450). Catalysed by lipoyltransferase 1: Lipt1.

This pathway is Lipoic acid metabolism - Drosophila serrata.
KEGG pathway dsr00785
Class: Metabolism > Metabolism of cofactors and vitamins

## Modules complete in this genome
- Glycine cleavage system (M00621)
- Pyruvate oxidation, pyruvate => acetyl-CoA (M00307)
- Lipoic acid biosynthesis, eukaryotes, octanoyl-ACP => dihydrolipoyl-H (M00882)
- Lipoic acid biosynthesis, animals and bacteria, octanoyl-ACP => dihydrolipoyl-H => dihydrolipoyl-E2 (M00883)
